Klebsiella pneumoniae RJ18-06

Carbohydrate-active enzymes of this genome, by CAZy family (locus or protein name [GenBank protein]).
Taxonomy ID: 573
Lineage: cellular organisms; Bacteria; Pseudomonadati; Pseudomonadota; Gammaproteobacteria; Enterobacterales; Enterobacteriaceae; Klebsiella; complex; Klebsiella pneumoniae
Glycoside Hydrolases (GH) in 2 proteins; GlycosylTransferases (GT) in 1 proteins; Carbohydrate-Binding Modules (CBM) in 1 proteins

GH3 (2): FZ929_24875 (fragment) [QEP92016.1]; FZ929_24870 (fragment) [QEP92015.1]
GT4 (1): FZ929_17200 [QEP91776.1]
CBM50 (1): FZ929_26360 (MepM) [QEP92062.1]